Pathway: Spliceosome - Schistosoma mansoni
KEGG pathway smm03040
Organism: Schistosoma mansoni (Eukaryotes > Animals > other Protostomes > Flatworms)
Derived from the reference map by orthology, which does not show that the pathway is active here.
Class: Genetic Information Processing > Transcription

After transcription, eukaryotic mRNA precursors contain protein-coding exons and noncoding introns. In the following splicing, introns are excised and exons are joined by a macromolecular complex, the spliceosome. The standard spliceosome is made up of five small nuclear ribonucleoproteins (snRNPs), U1, U2, U4, U5, and U6 snRNPs, and several spliceosome-associated proteins (SAPs). Spliceosomes are not a simple stable complex, but a dynamic family of particles that assemble on the mRNA precursor and help fold it into a conformation that allows transesterification to proceed. Various spliceosome forms (e.g. A-, B- and C-complexes) have been identified.

[Genes]
  Smp_sma.U4.1.1: Smp_sma.U4.1.1 [K14278]
  Smp_sma.U5.1.1: Smp_sma.U5.1.1 [K14279]
  Smp_sma.U5-1.1.1: Smp_sma.U5-1.1.1 [K14279]
  Smp_sma.U6-7.1.1: Smp_sma.U6-7.1.1 [K14280]
  Smp_sma.U6.1.1: Smp_sma.U6.1.1 [K14280]
  Smp_174210.1: uncharacterized protein [K12811; EC 5.6.2.7]
  Smp_003660: putative dead box ATP-dependent RNA helicase [K12812; EC 5.6.2.7]
  Smp_027970: ATP-dependent RNA helicase, putative [K12813; EC 5.6.2.6]
  Smp_156060: hypothetical protein [K12815; EC 5.6.2.6]
  Smp_074370: putative pre-mRNA splicing factor [K12816]
  Smp_059360: pre-mRNA processing factor, putative [K12817]
  Smp_157510: putative atp-dependent RNA helicase [K12818; EC 5.6.2.6]
  Smp_019190: step II splicing factor slu7, putative [K12819]
  Smp_087270: putative atp-dependent RNA helicase [K12820; EC 5.6.2.6]
  Smp_075560: putative small nuclear ribonucleoprotein Sm D2 [K11096]
  Smp_068420: putative small nuclear ribonucleoprotein SM-D3 [K11088]
  Smp_205570: unnamed protein product [K11097]
  Smp_060910: putative small nuclear ribonucleoprotein f (snrnp-f) [K11098]
  Smp_038680: putative small nuclear ribonucleoprotein G (snrnp-G) [K11099]
  Smp_013360: putative u1 small nuclear ribonucleoprotein 70 kD [K11093]
  Smp_069870: putative small nuclear ribonucleoprotein U)1a,U)2b [K11091]
  Smp_113660: cleavage and polyadenylation specificity factor,putative [K11095]
  Smp_091300: cleavage and polyadenylation specificity factor,putative [K11095]
  Smp_056640: huntingtin interacting protein-related [K12821]
  Smp_078610: putative rna binding motif protein 25 [K12822]
  Smp_013790: DEAD box ATP-dependent RNA helicase, putative [K12823; EC 5.6.2.7]
  Smp_142100: hypothetical protein [K12824]
  Smp_000240.1: fusion [K13098]
  Smp_141330: hypothetical protein [K11092]
  Smp_069880: putative small nuclear ribonucleoprotein U)1a,U)2b [K11094]
  Smp_120320.1: spliceosome-associated protein, putative [K12825]
  Smp_076880: hypothetical protein [K12826]
  Smp_003630: putative splicing factor 3a [K12827]
  Smp_141630.1: splicing factor 3b, subunit 1-related [K12828]
  Smp_096810.1: hypothetical protein [K12829]
  Smp_137430: Splicing factor 3B subunit 3, 5' fragment [K12830]
  Smp_067420: splicing factor 3b, subunit 4 (fragment),putative [K12831]
  Smp_135740: hypothetical protein [K12832]
  Smp_032060: hypothetical protein [K12833]
  Smp_011720: hypothetical protein [K12834]
  Smp_131770: DEAD box ATP-dependent RNA helicase, putative [K12835; EC 5.6.2.7]
  Smp_093100: putative u2 snRNP auxiliary factor, small subunit [K12836]
  Smp_019690: splicing factor u2af large subunit, putative [K12837]
  Smp_012900: putative fuse-binding protein-interacting repressor siahbp1 [K12838]
  Smp_129720: fuse-binding protein-interacting repressor siahbp1, putative [K12838]
  Smp_064830: putative survival motor neuron protein [K12839]
  Smp_161750: hypothetical protein [K12840]
  Smp_007180: sr-related ctd associated factor [K12841]
  Smp_161730: hypothetical protein [K12842]
  Smp_078640: putative snrnp sm protein [K12622]
  Smp_157680: U6 snrna-associated sm-like protein lsm4 [K12623]
  Smp_129760: hypothetical protein [K12624]
  Smp_094150: small nuclear ribonucleoprotein f (snrnp-f),putative [K12625]
  Smp_210830: family S9 non-peptidase homologue (S09 family) [K12626]
  Smp_175550: putative lsm1 [K12627]
  Smp_060900.1: U4/U6-associated RNA splicing factor-related [K12843]
  Smp_169060: hypothetical protein [K12662]
  Smp_173280: peptidyl-prolyl cis-trans isomerase h, ppih,putative [K09567; EC 5.2.1.8]
  Smp_161460: hypothetical protein [K12844]
  Smp_163030: hypothetical protein [K12844]
  Smp_104660: ribosomal protein l7ae, putative [K12845]
  Smp_140290: U4/U6.U5 tri-snRNP-associated protein 3 (U4/U6.U5 tri-snRNP-associated 27 kDa protein) (27K) (Nucleic acid-binding protein RY-1), putative [K12846]
  Smp_017890: family C19 non-peptidase homologue (C19 family) [K12847]
  Smp_176840: putative hypoxia associated factor [K11984]
  Smp_046980: hypothetical protein [K12849]
  Smp_133110: hypothetical protein [K12850]
  Smp_096450.1: putative 116 kD U5 small nuclear ribonucleoprotein component [K12852]
  Smp_140890: splicing factor Prp8, putative [K12856]
  Smp_025100: U5 snrnp-specific protein-related [K12857]
  Smp_093690.1: putative dead box ATP-dependent RNA helicase [K12858; EC 5.6.2.7]
  Smp_106050: putative mitosis protein dim1 [K12859]
  Smp_167150: putative wd-repeat protein [K10599; EC 2.3.2.27]
  Smp_129320: cell division control protein, putative [K12860]
  Smp_054600: hypothetical protein [K12861]
  Smp_104870: WD-repeat protein, putative [K12862]
  Smp_033680: hypothetical protein [K12863]
  Smp_089400: hypothetical protein [K12864]
  Smp_106930: putative heat shock protein 70 [K03283]
  Smp_089630: putative polyglutamine binding protein [K12865]
  Smp_163260: hypothetical protein [K12866]
  Smp_105860: putative nuclear protein SkiP [K06063]
  Smp_166240: hcnp homolog, putative [K12867]
  Smp_064500: hypothetical protein [K12868]
  Smp_148230: putative pre-mRNA-splicing factor CLF1 [K12869]
  Smp_126720: hypothetical protein [K12870]
  Smp_029900.1: peptidyl-prolyl cis-trans isomerase-like 1,ppil1 [K12733; EC 5.2.1.8]
  Smp_094810: peptidyl-prolyl cis-trans isomerase (PPIase) E [K09564; EC 5.2.1.8]
  Smp_080110: putative pre-mRNA splicing factor [K12871]
  Smp_025130: putative rna binding motif protein [K12872]
  Smp_092380: putative g10 protein homolog [K12873]
  Smp_124640: putative dna2/nam7 helicase family member [K12874]
  Smp_039490.1: hypothetical protein [K12875]
  Smp_031010: putative dead box ATP-dependent RNA helicase [K13025; EC 5.6.2.7]
  Smp_034190.1: putative dead box ATP-dependent RNA helicase [K13025; EC 5.6.2.7]
  Smp_002550.1: putative serine/arginine rich splicing factor [K12876]
  Smp_103470.1: mago nashi protein homolog [K12877]
  Smp_160600: putative nuclear matrix protein [K12878]
  Smp_086460: tho2 protein, putative [K12879]
  Smp_045620.1: hypothetical protein [K12880]
  Smp_005260.1: RNA and export factor binding protein, putative [K12881]
  Smp_031360.1: putative cap binding protein [K12882]
  Smp_166430: putative 20 kD nuclear cap binding protein [K12883]
  Smp_043100: putative heterogeneous nuclear ribonucleoprotein [K12741]
  Smp_065580.1: putative heterogeneous nuclear ribonucleoprotein k [K12886]
  Smp_005860.1: hypothetical protein [K12886]
  Smp_185230: arginine/serine-rich splicing factor, putative [K12890]
  Smp_113620.1: putative serine/arginine rich splicing factor [K12891]
  Smp_036270.1: putative arginine/serine-rich splicing factor [K12893]
  Smp_071640.1: putative arginine/serine-rich splicing factor [K12896]
  Smp_098890.1: arginine/serine-rich splicing factor, putative [K12896]
  Smp_086600.1: putative arginine/serine-rich splicing factor [K12896]
  Smp_045950.1: transformer-2-related [K12897]
  Smp_050920: transformer-2-related [K12897]
  Smp_032320.1: putative serine/arginine rich splicing factor [K12900]
